MapMan bin: Protein homeostasis > ubiquitin-proteasome system > ubiquitin-fold protein conjugation > ubiquitin conjugation (ubiquitylation) > ubiquitin-conjugating E2 protein (UBC)
Species: Davidia involucrata
Database: MapMan bin assignment (PLAZA 5.0)
Identifier: 19.2.2.1.3
Parent bin: Protein homeostasis > ubiquitin-proteasome system > ubiquitin-fold protein conjugation > ubiquitin conjugation (ubiquitylation)

Genes assigned to this bin (22):
- Dinv02783
- Dinv05202
- Dinv05564
- Dinv11213
- Dinv14983
- Dinv15447
- Dinv18355
- Dinv19928
- Dinv20378
- Dinv20681
- Dinv23194
- Dinv24968
- Dinv25055
- Dinv31791
- Dinv33122
- Dinv33511
- Dinv34211
- Dinv35041
- Dinv38676
- Dinv39462
- Dinv40034
- Dinv43835
